A KEGG organism pathway
Organism: Solanum dulcamara (climbing nightshade) (Eukaryotes > Plants > Eudicots > Nightshade family)
Derived from the reference map by orthology, which does not show that the pathway is active here.

Reactions:
* (Glc)3 (GlcNAc)2 (Man)9 (PP-Dol)1 + Protein asparagine => Dolichyl diphosphate + (Glc)3 (GlcNAc)2 (Man)9 (Asn)1. Protein asparagine + G00008 <=> Dolichyl diphosphate + G00009 (R05976, EC 2.4.99.18). Catalysed by dolichyl-diphosphooligosaccharide---protein glycosyltransferase: 129870162, 129894115; dolichyl-diphosphooligosaccharide---protein glycosyltransferase subunit 1 (ribophorin I): 129902521, 129881149; dolichyl-diphosphooligosaccharide---protein glycosyltransferase subunit 2 (ribophorin II): 129891244, 129880686; dolichyl-diphosphooligosaccharide---protein glycosyltransferase subunit DAD1/OST2: 129888786, 129889637; dolichyl-diphosphooligosaccharide---protein glycosyltransferase subunit DDOST/WBP1: 129885467; dolichyl-diphosphooligosaccharide---protein glycosyltransferase subunit MAGT1/TUSC3: 129874230, 129896518; oligosaccharyltransferase complex subunit OSTC: 129875293; transmembrane protein 258: 129870141.
* (GlcNAc)2 (Man)9 (Asn)1 => (GlcNAc)2 (Man)8 (Asn)1. H2O + G00011 <=> D-Mannose + G10694 (R06722, EC 3.2.1.209). Catalysed by endoplasmic reticulum Man9GlcNAc2 1,2-alpha-mannosidase: 129875210.
* (GlcNAc)2 (Man)8 (Asn)1 => (GlcNAc)2 (Man)5 (Asn)1. G10694 + 3 H2O <=> G00012 + 3 D-Mannose (R12479, EC 3.2.1.113). Catalysed by mannosyl-oligosaccharide alpha-1,2-mannosidase: 129901700, 129895850.
* (GlcNAc)2 (Man)5 (Asn)1 => (GlcNAc)3 (Man)5 (Asn)1. UDP-N-acetyl-D-glucosamine + G00012 <=> UDP + G00013 (R05983, EC 2.4.1.101). Catalysed by alpha-1,3-mannosyl-glycoprotein beta-1,2-N-acetylglucosaminyltransferase: 129885249.
* (GlcNAc)3 (Man)5 (Asn)1 => (GlcNAc)3 (Man)3 (Asn)1. G00013 + 2 H2O <=> G00014 + 2 alpha-D-Mannose (R05984, EC 3.2.1.114). Catalysed by alpha-mannosidase II: 129872278.
* (GlcNAc)3 (Man)3 (Asn)1 => (GlcNAc)4 (Man)3 (Asn)1. UDP-N-acetyl-D-glucosamine + G00014 <=> UDP + G00015 (R05985, EC 2.4.1.143). Catalysed by alpha-1,6-mannosyl-glycoprotein beta-1,2-N-acetylglucosaminyltransferase: 129892582.
* (GlcNAc)4 (Man)3 (Asn)1 => (GlcNAc)4 (Man)3 (Xyl)1 (Asn)1. UDP-D-xylose + G00015 <=> UDP + G00179 (R06016, EC 2.4.2.38). Catalysed by glycoprotein 2-beta-D-xylosyltransferase: 129892070.
* (GlcNAc)4 (Man)3 (Xyl)1 (Asn)1 => (GlcNAc)4 (LFuc)1 (Man)3 (Xyl)1 (Asn)1. GDP-L-fucose + G00179 <=> GDP + G13056 (R09318, EC 2.4.1.214). Catalysed by glycoprotein 3-alpha-L-fucosyltransferase: 129885557, 129876229.
* (GlcNAc)3 (LFuc)1 (Man)3 (Asn)1 => (GlcNAc)3 (LFuc)2 (Man)3. GDP-L-fucose + G10770 <=> GDP + G05477 (R11318, EC 2.4.1.214). Catalysed by glycoprotein 3-alpha-L-fucosyltransferase: 129885557, 129876229.
* UDP-N-acetyl-D-glucosamine + N-Acetyl-D-glucosaminyldiphosphodolichol <=> UDP + N,N'-Chitobiosyldiphosphodolichol (R05970, EC 2.4.1.141). Catalysed by beta-1,4-N-acetylglucosaminyltransferase: 129871432; beta-1,4-N-acetylglucosaminyltransferase: 129902953, 129893769.
* GDP-D-mannose + N,N'-Chitobiosyldiphosphodolichol <=> GDP + G00003 (R05972, EC 2.4.1.142). Catalysed by beta-1,4-mannosyltransferase: 129876610.
* GDP-D-mannose + G00003 <=> GDP + G00004 (R05973, EC 2.4.1.132). Catalysed by alpha-1,3/alpha-1,6-mannosyltransferase: 129901212.
* G00005 + GDP-D-mannose <=> G10526 + GDP (R06127, EC 2.4.1.131). Catalysed by alpha-1,2-mannosyltransferase: 129877527, 129892162.
* G10526 + GDP-D-mannose <=> G00006 + GDP (R06128, EC 2.4.1.131). Catalysed by alpha-1,2-mannosyltransferase: 129877527, 129892162.
* GDP-D-mannose + G00004 <=> GDP + G00005 (R06238, EC 2.4.1.257). Catalysed by alpha-1,3/alpha-1,6-mannosyltransferase: 129901212.
* Dolichyl phosphate D-mannose + G00006 <=> Dolichyl phosphate + G10595 (R06258, EC 2.4.1.258). Catalysed by alpha-1,3-mannosyltransferase: 129882920.
* Dolichyl phosphate D-mannose + G10596 <=> Dolichyl phosphate + G10597 (R06260, EC 2.4.1.260). Catalysed by alpha-1,6-mannosyltransferase: 129886776.
* Dolichyl phosphate D-mannose + G10597 <=> Dolichyl phosphate + G00007 (R06261, EC 2.4.1.261). Catalysed by alpha-1,2-mannosyltransferase: 129893183.

Interactions and regulation (reference wiring, genes placed by orthology):
* 129875210 [MAN1B] is linked to 129901700 [MAN1A_C]/129895850 [MAN1A_C] (relation type not given).
* 129901700 [MAN1A_C]/129895850 [MAN1A_C] is linked to 129885249 [MGAT1] (relation type not given).
* 129885249 [MGAT1] is linked to 129872278 [MAN2] (relation type not given).
* 129872278 [MAN2] is linked to 129892582 [MGAT2] (relation type not given).
* 129892582 [MGAT2] is linked to 129892070 [XYLT] (relation type not given).
* 129892070 [XYLT] is linked to 129885557 [glycoprotein 3-alpha-L-fucosyltransferase]/129876229 [glycoprotein 3-alpha-L-fucosyltransferase] (relation type not given).
* 129885557 [glycoprotein 3-alpha-L-fucosyltransferase]/129876229 [glycoprotein 3-alpha-L-fucosyltransferase] is linked to 129880156 [GALT1] and 129898761 [HEXA_B]/129886884 [HEXA_B]/129881033 [HEXA_B] (relation type not given).
* 129880156 [GALT1] is linked to 129901234 [FUT13] (relation type not given).
* 129901234 [FUT13] is linked to 129898761 [HEXA_B]/129886884 [HEXA_B]/129881033 [HEXA_B] (relation type not given).

Other genes on the map:
* 129880156: beta-1,3-galactosyltransferase GALT1 [K14413; EC 2.4.1.-]
* 129901234: alpha-(1,4)-fucosyltransferase [K14412; EC 2.4.1.65]
* 129898761: beta-hexosaminidase 3 [K12373; EC 3.2.1.52]
* 129886884: beta-hexosaminidase 2 isoform X1 [K12373; EC 3.2.1.52]
* 129881033: beta-hexosaminidase 1 [K12373; EC 3.2.1.52]

This pathway is Various types of N-glycan biosynthesis - Solanum dulcamara (climbing nightshade).
KEGG pathway sdul00513
Class: Metabolism > Glycan biosynthesis and metabolism

Modules complete in this genome:
* N-glycosylation by oligosaccharyltransferase (M00072)
